Pathway: Glycerolipid metabolism - Burkholderia plantarii ATCC 43733
KEGG pathway bpla00561
Organism: Burkholderia plantarii ATCC 43733 (Prokaryotes > Bacteria > Betaproteobacteria > Burkholderia)
Genes are placed on KEGG's reference pathway by orthology. The organism may not use every step.
Class: Metabolism > Lipid metabolism

[Acylglycerol degradation (module M00098, complete in this genome)]
1. Triacylglycerol => 1,2-Diacyl-sn-glycerol. Triacylglycerol + H2O <=> 1,2-Diacyl-sn-glycerol + Fatty acid (R02250, EC 3.1.1.3). Catalysed by triacylglycerol lipase: bpln_2g19180.
2. 1,2-Diacyl-sn-glycerol => 1-Acylglycerol. 1,2-Diacyl-sn-glycerol + H2O <=> 1-Acylglycerol + Fatty acid (R02687, EC 3.1.1.3). Catalysed by triacylglycerol lipase: bpln_2g19180.
3. 1-Acylglycerol => Glycerol. 1-Acylglycerol + H2O <=> Glycerol + Fatty acid (R01351, EC 3.1.1.23). Catalysed by acylglycerol lipase: bpln_1g08840.

[Further reactions]
* 1-Acyl-sn-glycerol 3-phosphate => Phosphatidate. Phosphatidate + CoA <=> 1-Acyl-sn-glycerol 3-phosphate + Acyl-CoA (R02241, EC 2.3.1.51). Catalysed by 1-acyl-sn-glycerol-3-phosphate acyltransferase: bpln_1g07120, bpln_1g31200.
* Glycerol => sn-Glycerol 3-phosphate. ATP + Glycerol <=> ADP + sn-Glycerol 3-phosphate (R00847, EC 2.7.1.30). Catalysed by glycerol kinase: bpln_1g31060.
* Acyl phosphate + sn-Glycerol 3-phosphate => 1-Acyl-sn-glycerol 3-phosphate. Acyl phosphate + sn-Glycerol 3-phosphate <=> 1-Acyl-sn-glycerol 3-phosphate + Orthophosphate (R12241, EC 2.3.1.275). Catalysed by acyl phosphate:glycerol-3-phosphate acyltransferase: bpln_1g29660.
* 1,2-Diacyl-sn-glycerol => Phosphatidate. ATP + 1,2-Diacyl-sn-glycerol <=> ADP + Phosphatidate (R02240, EC 2.7.1.107). Catalysed by diacylglycerol kinase (ATP): bpln_1g27250.
* 1,2-Diacyl-sn-glycerol => 1,2-Diacyl-3-alpha-D-glucosyl-sn-glycerol. UDP-glucose + 1,2-Diacyl-sn-glycerol <=> UDP + 1,2-Diacyl-3-alpha-D-glucosyl-sn-glycerol (R10850, EC 2.4.1.337). Catalysed by 1,2-diacylglycerol 3-alpha-glucosyltransferase/glucuronosyltransferase: bpln_1g27240.
* D-Glyceraldehyde <=> D-Glycerate. D-Glyceraldehyde + NAD+ + H2O <=> D-Glycerate + NADH + H+ (R01752, EC 1.2.1.3). Catalysed by aldehyde dehydrogenase (NAD+): bpln_1g28420, bpln_2g16870, bpln_2g26180.
* D-Glycerate => 2-Phospho-D-glycerate. D-Glycerate + ATP <=> 2-Phospho-D-glycerate + ADP (R08572, EC 2.7.1.165). Catalysed by glycerate 2-kinase: bpln_1g22670.
* Glycerol <=> D-Glyceraldehyde. Glycerol + NADP+ <=> D-Glyceraldehyde + NADPH + H+ (R01041, EC 1.1.1.2). Catalysed by alcohol dehydrogenase (NADP+): bpln_1g34710.
* Acyl-[acyl-carrier protein] => Acyl phosphate. Acyl-[acyl-carrier protein] + Orthophosphate <=> Acyl phosphate + Acyl-carrier protein (R12240, EC 2.3.1.274). Catalysed by phosphate acyltransferase: bpln_1g09450.

[Modules complete in this genome]
* Acylglycerol degradation (M00098)
